Organism: Cardamine hirsuta
Source: MapMan bin assignment (PLAZA 5.0)

Genes assigned to this bin (3):
- CARHR038990
- CARHR108440
- CARHR244490

MapMan bin: RNA processing > RNA modification > mRNA methylation > N6-methyladenosine demethylation > demethylase (ALKBH9)
Identifier: 16.5.8.3.1
Parent bin: RNA processing > RNA modification > mRNA methylation > N6-methyladenosine demethylation
